Organism: Nitrincola nitratireducens. Proteins placed by automatic annotation (unreviewed entries).

Sub-pathway: (R)-lactate from methylglyoxal
Step 1 of 2: lactoylglutathione lyase (EC 4.4.1.5). Genes: gloA (D791_01017, W9UY03)
  (R)-S-lactoylglutathione = methylglyoxal + glutathione [RHEA:19069]
Step 2 of 2: hydroxyacylglutathione hydrolase (EC 3.1.2.6). Genes: gloB (D791_01961, W9UVR0)
  an S-(2-hydroxyacyl)glutathione + H2O = a 2-hydroxy carboxylate + glutathione + H(+) [RHEA:21864]

Pathway: methylglyoxal degradation (secondary metabolite metabolism) in Nitrincola nitratireducens.
